Organism: Solanum tuberosum
Source: MapMan bin assignment (Mercator4 v7, UniTato)

Genes assigned to this bin (1):
- Soltu.DM.02G013800

MapMan bin: Cell division > DNA replication > preinitiation > MCM2-7 replicative DNA helicase complex > component *(MCM3)
Identifier: 12.1.1.2.2
Parent bin: Cell division > DNA replication > preinitiation > MCM2-7 replicative DNA helicase complex
